Coenzyme A biosynthesis in Desulfurispirillum indicum S5

Class: Cofactor biosynthesis. Proteins placed by automatic annotation (unreviewed entries).

Sub-pathway: CoA from (R)-pantothenate
Step 1 of 5: pantothenate kinase (EC 2.7.1.33). Genes: coaX (Selin_0101, E6W5C9)
  (R)-pantothenate + ATP = (R)-4'-phosphopantothenate + ADP + H(+) [RHEA:16373]
Step 3 of 5: phosphopantothenoylcysteine decarboxylase (EC 4.1.1.36); phosphopantothenate--cysteine ligase (CTP) (EC 6.3.2.5). Genes: coaBC (Selin_2415, E6W551)
  N-[(R)-4-phosphopantothenoyl]-L-cysteine + H(+) = (R)-4'-phosphopantetheine + CO2 [RHEA:16793]
  (R)-4'-phosphopantothenate + L-cysteine + CTP = N-[(R)-4-phosphopantothenoyl]-L-cysteine + CMP + diphosphate + H(+) [RHEA:19397]
Step 4 of 5: pantetheine-phosphate adenylyltransferase (EC 2.7.7.3). Genes: coaD (Selin_0633, E6W1C5)
  (R)-4'-phosphopantetheine + ATP + H(+) = 3'-dephospho-CoA + diphosphate [RHEA:19801]
Step 5 of 5: dephospho-CoA kinase (EC 2.7.1.24). Genes: coaE (Selin_0425, E6W052)
  3'-dephospho-CoA + ATP = ADP + CoA + H(+) [RHEA:18245]
